Various types of N-glycan biosynthesis - Cucumis melo (muskmelon)
KEGG pathway cmo00513
Organism: Cucumis melo (muskmelon) (Eukaryotes > Plants > Eudicots > Cucumber family)
Projected from a reference pathway through KEGG orthologs, so not all of it need apply to this organism.
Class: Metabolism > Glycan biosynthesis and metabolism

Reactions:
- (Glc)3 (GlcNAc)2 (Man)9 (PP-Dol)1 + Protein asparagine => Dolichyl diphosphate + (Glc)3 (GlcNAc)2 (Man)9 (Asn)1. Protein asparagine + G00008 <=> Dolichyl diphosphate + G00009 (R05976, EC 2.4.99.18). Catalysed by dolichyl-diphosphooligosaccharide---protein glycosyltransferase: 103504678, 103501043; dolichyl-diphosphooligosaccharide---protein glycosyltransferase subunit 1 (ribophorin I): 103502612, 103489463; dolichyl-diphosphooligosaccharide---protein glycosyltransferase subunit 2 (ribophorin II): 103501715; dolichyl-diphosphooligosaccharide---protein glycosyltransferase subunit DAD1/OST2: 103490750; dolichyl-diphosphooligosaccharide---protein glycosyltransferase subunit DDOST/WBP1: 103498431; dolichyl-diphosphooligosaccharide---protein glycosyltransferase subunit MAGT1/TUSC3: 103484594; oligosaccharyltransferase complex subunit OSTC: 103494225; transmembrane protein 258: 103492326.
- (GlcNAc)2 (Man)9 (Asn)1 => (GlcNAc)2 (Man)8 (Asn)1. H2O + G00011 <=> D-Mannose + G10694 (R06722, EC 3.2.1.209). Catalysed by endoplasmic reticulum Man9GlcNAc2 1,2-alpha-mannosidase: 103484372.
- (GlcNAc)2 (Man)8 (Asn)1 => (GlcNAc)2 (Man)5 (Asn)1. G10694 + 3 H2O <=> G00012 + 3 D-Mannose (R12479, EC 3.2.1.113). Catalysed by mannosyl-oligosaccharide alpha-1,2-mannosidase: 103500624.
- (GlcNAc)2 (Man)5 (Asn)1 => (GlcNAc)3 (Man)5 (Asn)1. UDP-N-acetyl-D-glucosamine + G00012 <=> UDP + G00013 (R05983, EC 2.4.1.101). Catalysed by alpha-1,3-mannosyl-glycoprotein beta-1,2-N-acetylglucosaminyltransferase: 103490207.
- (GlcNAc)3 (Man)5 (Asn)1 => (GlcNAc)3 (Man)3 (Asn)1. G00013 + 2 H2O <=> G00014 + 2 alpha-D-Mannose (R05984, EC 3.2.1.114). Catalysed by alpha-mannosidase II: 103487047.
- (GlcNAc)3 (Man)3 (Asn)1 => (GlcNAc)4 (Man)3 (Asn)1. UDP-N-acetyl-D-glucosamine + G00014 <=> UDP + G00015 (R05985, EC 2.4.1.143). Catalysed by alpha-1,6-mannosyl-glycoprotein beta-1,2-N-acetylglucosaminyltransferase: 103500510.
- (GlcNAc)4 (Man)3 (Asn)1 => (GlcNAc)4 (Man)3 (Xyl)1 (Asn)1. UDP-D-xylose + G00015 <=> UDP + G00179 (R06016, EC 2.4.2.38). Catalysed by glycoprotein 2-beta-D-xylosyltransferase: 103501220.
- (GlcNAc)4 (Man)3 (Xyl)1 (Asn)1 => (GlcNAc)4 (LFuc)1 (Man)3 (Xyl)1 (Asn)1. GDP-L-fucose + G00179 <=> GDP + G13056 (R09318, EC 2.4.1.214). Catalysed by glycoprotein 3-alpha-L-fucosyltransferase: 103495239, 103496162.
- (GlcNAc)3 (LFuc)1 (Man)3 (Asn)1 => (GlcNAc)3 (LFuc)2 (Man)3. GDP-L-fucose + G10770 <=> GDP + G05477 (R11318, EC 2.4.1.214). Catalysed by glycoprotein 3-alpha-L-fucosyltransferase: 103495239, 103496162.
- UDP-N-acetyl-D-glucosamine + N-Acetyl-D-glucosaminyldiphosphodolichol <=> UDP + N,N'-Chitobiosyldiphosphodolichol (R05970, EC 2.4.1.141). Catalysed by beta-1,4-N-acetylglucosaminyltransferase: 103492189; beta-1,4-N-acetylglucosaminyltransferase: 103490767.
- GDP-D-mannose + N,N'-Chitobiosyldiphosphodolichol <=> GDP + G00003 (R05972, EC 2.4.1.142). Catalysed by beta-1,4-mannosyltransferase: 103499272.
- GDP-D-mannose + G00003 <=> GDP + G00004 (R05973, EC 2.4.1.132). Catalysed by alpha-1,3/alpha-1,6-mannosyltransferase: 103492951.
- G00005 + GDP-D-mannose <=> G10526 + GDP (R06127, EC 2.4.1.131). Catalysed by alpha-1,2-mannosyltransferase: 103495121.
- G10526 + GDP-D-mannose <=> G00006 + GDP (R06128, EC 2.4.1.131). Catalysed by alpha-1,2-mannosyltransferase: 103495121.
- GDP-D-mannose + G00004 <=> GDP + G00005 (R06238, EC 2.4.1.257). Catalysed by alpha-1,3/alpha-1,6-mannosyltransferase: 103492951.
- Dolichyl phosphate D-mannose + G00006 <=> Dolichyl phosphate + G10595 (R06258, EC 2.4.1.258). Catalysed by alpha-1,3-mannosyltransferase: 103492832.
- Dolichyl phosphate D-mannose + G10596 <=> Dolichyl phosphate + G10597 (R06260, EC 2.4.1.260). Catalysed by alpha-1,6-mannosyltransferase: 103498998.
- Dolichyl phosphate D-mannose + G10597 <=> Dolichyl phosphate + G00007 (R06261, EC 2.4.1.261). Catalysed by alpha-1,2-mannosyltransferase: 103501811.

Interactions and regulation (reference wiring, genes placed by orthology):
- 103484372 [MAN1B] is linked to 103500624 [MAN1A_C] (relation type not given).
- 103500624 [MAN1A_C] is linked to 103490207 [MGAT1] (relation type not given).
- 103490207 [MGAT1] is linked to 103487047 [MAN2] (relation type not given).
- 103487047 [MAN2] is linked to 103500510 [MGAT2] (relation type not given).
- 103500510 [MGAT2] is linked to 103501220 [XYLT] (relation type not given).
- 103501220 [XYLT] is linked to 103495239 [glycoprotein 3-alpha-L-fucosyltransferase]/103496162 [glycoprotein 3-alpha-L-fucosyltransferase] (relation type not given).
- 103495239 [glycoprotein 3-alpha-L-fucosyltransferase]/103496162 [glycoprotein 3-alpha-L-fucosyltransferase] is linked to 103489127 [GALT1] and 103503058 [HEXA_B]/103500188 [HEXA_B]/103485909 [HEXA_B] (relation type not given).
- 103489127 [GALT1] is linked to 103496555 [FUT13] (relation type not given).
- 103496555 [FUT13] is linked to 103503058 [HEXA_B]/103500188 [HEXA_B]/103485909 [HEXA_B] (relation type not given).

Other genes on the map:
- 103489127: beta-1,3-galactosyltransferase GALT1 [K14413; EC 2.4.1.-]
- 103496555: alpha-(1,4)-fucosyltransferase [K14412; EC 2.4.1.65]
- 103503058: beta-hexosaminidase 2 [K12373; EC 3.2.1.52]
- 103500188: beta-hexosaminidase 1 [K12373; EC 3.2.1.52]
- 103485909: beta-hexosaminidase 3 [K12373; EC 3.2.1.52]

Modules complete in this genome:
- N-glycosylation by oligosaccharyltransferase (M00072)
